Integrated stress response (ISR) signaling pathway - Neodiprion virginianus
KEGG pathway nvg04156
Organism: Neodiprion virginianus (Eukaryotes > Animals > Insects > Hymenoptera)
Projected from a reference pathway through KEGG orthologs, so not all of it need apply to this organism.
Only part of this genome's gene assignments is listed here.
Class: Cellular Processes > Cell growth and death

Genes:
- eIF2alpha (124299688): eukaryotic translation initiation factor 2 subunit 1 [K03237]
- eIF2beta (124297379): translation initiation factor 2 subunit 2 [K03238]
- eIF2Balpha (124302520): translation initiation factor eIF-2B subunit alpha [K03239]
- eIF2Bepsilon (124298893): translation initiation factor eIF-2B subunit epsilon [K03240]
- eIF2Bgamma (124303984): translation initiation factor eIF-2B subunit gamma [K03241]
- eIF2Bdelta (124302627): translation initiation factor eIF-2B subunit delta [K03680]
- eIF2Bbeta (124308143): translation initiation factor eIF-2B subunit beta [K03754]
- Hsc70-5 (124307605): molecular chaperone DnaK [K04043]
- 124303765: chaperonin GroEL [K04077; EC 5.6.1.7]
- Hsp90 (124298360): heat shock protein 83-like [K04079]
- 124308359: heat shock protein 83 [K04079]
- crc (124296989): cyclic AMP-dependent transcription factor ATF-4 [K04374]
- 124299478: serine/threonine-protein phosphatase alpha-2 isoform [K06269; EC 3.1.3.16]
- 124307902: serine/threonine-protein phosphatase PP1-beta catalytic subunit isoform X1 [K06269; EC 3.1.3.16]
- Tor (124305208): serine\/threonine-protein kinase mTOR [K07203; EC 2.7.11.1]
- raptor (124305421): regulatory-associated protein of mTOR isoform X1 [K07204]
- Lst8 (124304795): target of rapamycin complex subunit lst8 isoform X1 [K08266]
- Atg8a (124303159): gamma-aminobutyric acid receptor-associated protein [K08341]
- Lon (124306273): ATP-dependent Lon protease [K08675; EC 3.4.21.53]
- Hsc70-3 (124298784): endoplasmic reticulum chaperone BiP [K09490; EC 5.6.1.10]
- 124298573: eukaryotic translation initiation factor 2-alpha kinase 1-like [K16194; EC 2.7.11.1]
- Gcn2 (124308927): eIF-2-alpha kinase GCN2 [K16196; EC 2.7.11.1]
- Tti1 (124296805): TELO2-interacting protein 1 homolog [K20403]
- Chchd2 (124305180): coiled-coil-helix-coiled-coil-helix domain-containing protein 2 [K22758]
- 124305186: metalloendopeptidase OMA1, mitochondrial [K23010; EC 3.4.24.-]
